One subsystem of EMBL GEMs Bacteroides ihuae Marseille P2824, a genome-scale metabolic model of Bacteroides ihuae Marseille P2824: 9 reactions.
The model file names no subsystems; reactions are grouped by the subsystem or pathway that their identifiers have in BiGG, VMH, KEGG or MetaCyc, so a group may be only a fragment of its pathway.

1. FASm220
   3 H+ + (S)-Methylmalonyl-CoA + 2 NADPH + Arachidic acid → CO2 + CoA + H2O + 2 NADP+ + Methyl behenic acid  (cytosol)

2. FASm240
   3 H+ + (S)-Methylmalonyl-CoA + 2 NADPH + Methyl behenic acid → CO2 + CoA + H2O + 2 NADP+ + Dimethyl lignoceric acid  (cytosol)

3. FASm260
   3 H+ + (S)-Methylmalonyl-CoA + 2 NADPH + Dimethyl lignoceric acid → CO2 + CoA + H2O + 2 NADP+ + Tri-methyl hexacosanoate  (cytosol)

4. FASm280
   3 H+ + (S)-Methylmalonyl-CoA + 2 NADPH + Tri-methyl hexacosanoate → CO2 + CoA + H2O + 2 NADP+ + Tetra-methyl octacosanoate  (cytosol)

5. PDIMAS
   2 H+ + 2 Tetra-methyl octacosanoate + Phthiocerol A → 2 H2O + Phthiocerol dimycocerosate A (Mtb)  (cytosol)

6. PREPTHS
   14 H+ + 2 Malonyl-CoA + 2 (S)-Methylmalonyl-CoA + 10 NADPH + Eicosanoyl-ACP (n-C20:0) → 2 CO2 + 4 CoA + 5 H2O + 10 NADP+ + Phthiocerol precursor bound ACP  (cytosol)

7. PREPHACPH
   H2O + Phthiocerol precursor bound ACP → Acyl carrier protein + H+ + Phthiocerol precursor  (cytosol)

8. PHTHDLS
   H+ + Phthiocerol precursor → CO2 + Phthiodolone  (cytosol)

9. PHTHS
   S-Adenosyl-L-methionine + NADPH + Phthiodolone → S-Adenosyl-L-homocysteine + NADP+ + Phthiocerol A  (cytosol)

Subsystem: Membrane Metabolism